PlantSEED subsystem: Tocopherols and tocotrienols (vitamin E)

Organism: Chlamydomonas reinhardtii. PlantSEED functional roles with their genes and reactions; genes were assigned by protein similarity to curated Arabidopsis enzymes.

4-hydroxyphenylpyruvate dioxygenase (EC 1.13.11.27)
  genes: Cre09.g398993.t1.1, Cre09.g399030.t1.1
  O2 + p-hydroxyphenylpyruvate => CO2 + Homogentisate
Homogentisate phytyltransferase (EC 2.5.1.n8)
  genes: Cre09.g414000.t1.2
  H+ + Homogentisate + Phytyl diphosphate => CO2 + PPi + 2-Methyl-6-phytylquinol
2-methyl-6-phytyl-1,4-benzoquinone methyltransferase, eukaryotic type
  genes: Cre14.g625450.t1.2
  S-Adenosyl-L-methionine + 2-Methyl-6-phytylquinol => S-Adenosyl-homocysteine + H+ + 2,3-Dimethyl-5-phytylquinol
2,3-dimethyl-6-phytyl-1,4-benzoquinone cyclase
  genes: Cre01.g013801.t1.2
  2,3-Dimethyl-5-phytylquinol => gamma-Tocopherol
gamma-tocopherol methyltransferase (EC 2.1.1.95)
  genes: Cre14.g624350.t1.2, Cre09.g393400.t1.2
  S-Adenosyl-L-methionine + gamma-Tocopherol <=> S-Adenosyl-homocysteine + H+ + Vitamin E
2-methyl-6-phytyl-1,4-benzoquinone cyclase
  genes: Cre01.g013801.t1.2
  2-Methyl-6-phytylquinol => delta-Tocopherol
delta-tocopherol methyltransferase (EC 2.1.1.95)
  genes: Cre14.g624350.t1.2, Cre09.g393400.t1.2
  S-Adenosyl-L-methionine + delta-Tocopherol => S-Adenosyl-homocysteine + H+ + beta-Tocopherol

Class: Cofactors

MetaCyc pathways covered: vitamin E biosynthesis (tocopherols)